Pathway: D-Amino acid metabolism - Yersinia massiliensis
KEGG pathway yma00470
Organism: Yersinia massiliensis (Prokaryotes > Bacteria > Enterobacteria > Yersinia)
Projected from a reference pathway through KEGG orthologs, so not all of it need apply to this organism.
Class: Metabolism > Metabolism of other amino acids

Reactions
- L-Arginine <=> D-Arginine (R00567, EC 5.1.1.10). Catalysed by amino-acid racemase: DA391_07030.
- L-Alanine <=> D-Alanine (R00401, EC 5.1.1.1). Catalysed by alanine racemase: alr (DA391_01615), alr (DA391_10545).
- D-Alanine => D-Alanyl-D-alanine. ATP + 2 D-Alanine <=> ADP + Orthophosphate + D-Alanyl-D-alanine (R01150, EC 6.3.2.4). Catalysed by D-alanine-D-alanine ligase: ddl (DA391_18645).
- L-Glutamine <=> D-Glutamine (R00579, EC 5.1.1.10). Catalysed by amino-acid racemase: DA391_07030.
- D-Glutamine => D-Glutamate. D-Glutamine + H2O <=> D-Glutamate + Ammonia (R01579, EC 3.5.1.2). Catalysed by glutaminase: DA391_04175, DA391_11380, DA391_12970.
- D-Glutamate => UDP-N-acetylmuramoyl-L-alanyl-D-glutamate. ATP + UDP-N-acetylmuramoyl-L-alanine + D-Glutamate <=> ADP + Orthophosphate + UDP-N-acetylmuramoyl-L-alanyl-D-glutamate (R02783, EC 6.3.2.9). Catalysed by UDP-N-acetylmuramoylalanine--D-glutamate ligase: DA391_18665.
- N-Acetyl-D-glutamate <=> N-Acetyl-L-glutamate (R13097, EC 5.1.1.25). Catalysed by L-Ala-D/L-Glu epimerase / N-acetyl-D-glutamate racemase: DA391_11630.
- L-Glutamate <=> D-Glutamate (R00260, EC 5.1.1.3). Catalysed by glutamate racemase: DA391_22190.
- L-Serine <=> D-Serine (R00589, EC 5.1.1.10). Catalysed by amino-acid racemase: DA391_07030.
- D-Serine <=> Pyruvate. D-Serine <=> Pyruvate + Ammonia (R00221, EC 4.3.1.18). Catalysed by D-serine dehydratase: DA391_17905.
- L-Ornithine <=> D-Ornithine (R00672, EC 5.1.1.10). Catalysed by amino-acid racemase: DA391_07030.
- D-Phenylalanine => Phenylpyruvate. D-Phenylalanine + H2O + Quinone <=> Phenylpyruvate + Ammonia + Hydroquinone (R01374, EC 1.4.5.1). Catalysed by D-amino-acid dehydrogenase: DA391_10540.
- L-Cysteine <=> D-Cysteine (R00903, EC 5.1.1.10). Catalysed by amino-acid racemase: DA391_07030.
- D-Cysteine => Pyruvate. D-Cysteine + H2O <=> Hydrogen sulfide + Ammonia + Pyruvate (R01874, EC 4.4.1.15). Catalysed by D-cysteine desulfhydrase: DA391_09380.
- LL-2,6-Diaminoheptanedioate <=> meso-2,6-Diaminoheptanedioate (R02735, EC 5.1.1.7). Catalysed by diaminopimelate epimerase: DA391_21885.
- meso-2,6-Diaminoheptanedioate => L-Lysine. meso-2,6-Diaminoheptanedioate <=> L-Lysine + CO2 (R00451, EC 4.1.1.20). Catalysed by diaminopimelate decarboxylase: DA391_04605.
- L-Lysine <=> D-Lysine (R00460, EC 5.1.1.10). Catalysed by amino-acid racemase: DA391_07030.
